Organism: Caldisericum exile AZM16c01, genome GCF_000284335.1 (Other_Bacteria); 7 of 16 orthologous groups of one pathway present.

- RsmA, 16S rRNA A1518 and A1519 N6-dimethyltransferase RsmA/KsgA/DIM1 (COG0030; EC 2.1.1.182): CSE_RS01995 (WP_014452959.1, 269 aa)
- RsmD, 16S rRNA G966 N2-methylase RsmD (COG0742; EC 2.1.1.171): CSE_RS03695 (WP_014453301.1, 186 aa)
- RsmE, 16S rRNA U1498 N3-methylase RsmE (COG1385; EC 2.1.1.193): CSE_RS06050 (WP_014453755.1, 237 aa)
- RsmG, 16S rRNA G527 N7-methylase RsmG (COG0357; EC 2.1.1.170): CSE_RS00050 (WP_231837265.1, 230 aa), CSE_RS06435 (WP_014453831.1, 187 aa)
- RmsH, 16S rRNA C1402 N4-methylase RsmH (COG0275; EC 2.1.1.199): CSE_RS05830 (WP_014453711.1, 291 aa)
- RsmI, 16S rRNA C1402 (ribose-2'-O) methylase RsmI (COG0313; EC 2.1.1.198): CSE_RS06380 (WP_014453820.1, 226 aa)
- YbeY, 16S rRNA maturation RNase YbeY (COG0319): CSE_RS03955 (WP_014453351.1, 157 aa)
Not found in this genome: RsmB (COG0144), RsmC (COG2813), RimM (COG0806), RsuA (COG1187), IMP4 (COG2136), Nop10 (COG2260), Tsr3 (COG2042), GAR1 (COG3277), RlmE (COG0293)

Pathway or system: 16S rRNA modification.
